Pathway: Fatty acid degradation - Aeromonas media
KEGG pathway amed00071
Organism: Aeromonas media (Prokaryotes > Bacteria > other Gammaproteobacteria > Aeromonas)
Projected from a reference pathway through KEGG orthologs, so not all of it need apply to this organism.
Only part of this genome's gene assignments is listed here.
Class: Metabolism > Lipid metabolism

## beta-Oxidation (module M00087, complete in this genome)
(1) Palmitoyl-CoA => trans-Hexadec-2-enoyl-CoA. Reaction R01279.
(2) trans-Hexadec-2-enoyl-CoA <=> (S)-3-Hydroxyhexadecanoyl-CoA. (S)-3-Hydroxyhexadecanoyl-CoA <=> trans-Hexadec-2-enoyl-CoA + H2O (R04738, EC 4.2.1.17). Catalysed by 3-hydroxyacyl-CoA dehydrogenase / enoyl-CoA hydratase / 3-hydroxybutyryl-CoA epimerase: B224_2161; 3-hydroxyacyl-CoA dehydrogenase / enoyl-CoA hydratase / 3-hydroxybutyryl-CoA epimerase / enoyl-CoA isomerase: B224_5673.
(3) (S)-3-Hydroxyhexadecanoyl-CoA <=> 3-Oxopalmitoyl-CoA. (S)-3-Hydroxyhexadecanoyl-CoA + NAD+ <=> 3-Oxopalmitoyl-CoA + NADH + H+ (R04737, EC 1.1.1.35). Catalysed by 3-hydroxyacyl-CoA dehydrogenase / enoyl-CoA hydratase / 3-hydroxybutyryl-CoA epimerase: B224_2161; 3-hydroxyacyl-CoA dehydrogenase / enoyl-CoA hydratase / 3-hydroxybutyryl-CoA epimerase / enoyl-CoA isomerase: B224_5673.
(4) 3-Oxopalmitoyl-CoA <=> Tetradecanoyl-CoA + Acetyl-CoA. Reaction R03991.
(5) Tetradecanoyl-CoA => trans-Tetradec-2-enoyl-CoA. Reaction R03990.
(6) trans-Tetradec-2-enoyl-CoA <=> (S)-3-Hydroxytetradecanoyl-CoA. (S)-3-Hydroxytetradecanoyl-CoA <=> trans-Tetradec-2-enoyl-CoA + H2O (R04740, EC 4.2.1.17). Catalysed by 3-hydroxyacyl-CoA dehydrogenase / enoyl-CoA hydratase / 3-hydroxybutyryl-CoA epimerase: B224_2161; 3-hydroxyacyl-CoA dehydrogenase / enoyl-CoA hydratase / 3-hydroxybutyryl-CoA epimerase / enoyl-CoA isomerase: B224_5673.
(7) (S)-3-Hydroxytetradecanoyl-CoA <=> 3-Oxotetradecanoyl-CoA. (S)-3-Hydroxytetradecanoyl-CoA + NAD+ <=> 3-Oxotetradecanoyl-CoA + NADH (R04739, EC 1.1.1.35). Catalysed by 3-hydroxyacyl-CoA dehydrogenase / enoyl-CoA hydratase / 3-hydroxybutyryl-CoA epimerase: B224_2161; 3-hydroxyacyl-CoA dehydrogenase / enoyl-CoA hydratase / 3-hydroxybutyryl-CoA epimerase / enoyl-CoA isomerase: B224_5673.
(8) 3-Oxotetradecanoyl-CoA <=> Lauroyl-CoA + Acetyl-CoA. Reaction R03858.
(9) Lauroyl-CoA => 2-trans-Dodecenoyl-CoA. Reaction R03857.
(10) 2-trans-Dodecenoyl-CoA <=> (S)-3-Hydroxydodecanoyl-CoA. (S)-3-Hydroxydodecanoyl-CoA <=> 2-trans-Dodecenoyl-CoA + H2O (R04170, EC 4.2.1.17). Catalysed by 3-hydroxyacyl-CoA dehydrogenase / enoyl-CoA hydratase / 3-hydroxybutyryl-CoA epimerase: B224_2161; 3-hydroxyacyl-CoA dehydrogenase / enoyl-CoA hydratase / 3-hydroxybutyryl-CoA epimerase / enoyl-CoA isomerase: B224_5673.
(11) (S)-3-Hydroxydodecanoyl-CoA <=> 3-Oxododecanoyl-CoA. (S)-3-Hydroxydodecanoyl-CoA + NAD+ <=> 3-Oxododecanoyl-CoA + NADH + H+ (R04741, EC 1.1.1.35). Catalysed by 3-hydroxyacyl-CoA dehydrogenase / enoyl-CoA hydratase / 3-hydroxybutyryl-CoA epimerase: B224_2161; 3-hydroxyacyl-CoA dehydrogenase / enoyl-CoA hydratase / 3-hydroxybutyryl-CoA epimerase / enoyl-CoA isomerase: B224_5673.
(12) 3-Oxododecanoyl-CoA <=> Decanoyl-CoA + Acetyl-CoA. Reaction R04742.
(13) Decanoyl-CoA => trans-Dec-2-enoyl-CoA. Reaction R04754.
(14) trans-Dec-2-enoyl-CoA <=> (S)-Hydroxydecanoyl-CoA. (S)-Hydroxydecanoyl-CoA <=> trans-Dec-2-enoyl-CoA + H2O (R04744, EC 4.2.1.17). Catalysed by 3-hydroxyacyl-CoA dehydrogenase / enoyl-CoA hydratase / 3-hydroxybutyryl-CoA epimerase: B224_2161; 3-hydroxyacyl-CoA dehydrogenase / enoyl-CoA hydratase / 3-hydroxybutyryl-CoA epimerase / enoyl-CoA isomerase: B224_5673.
(15) (S)-Hydroxydecanoyl-CoA <=> 3-Oxodecanoyl-CoA. Reaction R04743.
(16) 3-Oxodecanoyl-CoA <=> Octanoyl-CoA + Acetyl-CoA. Reaction R03778.
(17) Octanoyl-CoA => trans-Oct-2-enoyl-CoA. Reaction R03777.
(18) trans-Oct-2-enoyl-CoA <=> (S)-3-Hydroxyoctanoyl-CoA. (S)-3-Hydroxyoctanoyl-CoA <=> trans-Oct-2-enoyl-CoA + H2O (R04746, EC 4.2.1.17). Catalysed by 3-hydroxyacyl-CoA dehydrogenase / enoyl-CoA hydratase / 3-hydroxybutyryl-CoA epimerase: B224_2161; 3-hydroxyacyl-CoA dehydrogenase / enoyl-CoA hydratase / 3-hydroxybutyryl-CoA epimerase / enoyl-CoA isomerase: B224_5673.
(19) (S)-3-Hydroxyoctanoyl-CoA <=> 3-Oxooctanoyl-CoA. (S)-3-Hydroxyoctanoyl-CoA + NAD+ <=> 3-Oxooctanoyl-CoA + NADH + H+ (R04745, EC 1.1.1.35). Catalysed by 3-hydroxyacyl-CoA dehydrogenase / enoyl-CoA hydratase / 3-hydroxybutyryl-CoA epimerase: B224_2161; 3-hydroxyacyl-CoA dehydrogenase / enoyl-CoA hydratase / 3-hydroxybutyryl-CoA epimerase / enoyl-CoA isomerase: B224_5673.
(20) 3-Oxooctanoyl-CoA <=> Hexanoyl-CoA + Acetyl-CoA. Reaction R04747.
(21) Hexanoyl-CoA => trans-Hex-2-enoyl-CoA. Reaction R04751.
(22) trans-Hex-2-enoyl-CoA <=> (S)-Hydroxyhexanoyl-CoA. (S)-Hydroxyhexanoyl-CoA <=> trans-Hex-2-enoyl-CoA + H2O (R04749, EC 4.2.1.17). Catalysed by 3-hydroxyacyl-CoA dehydrogenase / enoyl-CoA hydratase / 3-hydroxybutyryl-CoA epimerase: B224_2161; 3-hydroxyacyl-CoA dehydrogenase / enoyl-CoA hydratase / 3-hydroxybutyryl-CoA epimerase / enoyl-CoA isomerase: B224_5673.
(23) (S)-Hydroxyhexanoyl-CoA <=> 3-Oxohexanoyl-CoA. (S)-Hydroxyhexanoyl-CoA + NAD+ <=> 3-Oxohexanoyl-CoA + NADH + H+ (R04748, EC 1.1.1.35). Catalysed by 3-hydroxyacyl-CoA dehydrogenase / enoyl-CoA hydratase / 3-hydroxybutyryl-CoA epimerase: B224_2161; 3-hydroxyacyl-CoA dehydrogenase / enoyl-CoA hydratase / 3-hydroxybutyryl-CoA epimerase / enoyl-CoA isomerase: B224_5673.
(24) 3-Oxohexanoyl-CoA <=> Butanoyl-CoA + Acetyl-CoA. Acetyl-CoA + Butanoyl-CoA <=> CoA + 3-Oxohexanoyl-CoA (R01177, EC 2.3.1.9). Catalysed by acetyl-CoA C-acetyltransferase: B224_2141.
(25) Butanoyl-CoA => Crotonoyl-CoA. Reaction R01175.
(26) Crotonoyl-CoA <=> (S)-3-Hydroxybutanoyl-CoA. (S)-3-Hydroxybutanoyl-CoA <=> Crotonoyl-CoA + H2O (R03026, EC 4.2.1.17). Catalysed by 3-hydroxyacyl-CoA dehydrogenase / enoyl-CoA hydratase / 3-hydroxybutyryl-CoA epimerase: B224_2161; 3-hydroxyacyl-CoA dehydrogenase / enoyl-CoA hydratase / 3-hydroxybutyryl-CoA epimerase / enoyl-CoA isomerase: B224_5673.
(27) (S)-3-Hydroxybutanoyl-CoA <=> Acetoacetyl-CoA. (S)-3-Hydroxybutanoyl-CoA + NAD+ <=> Acetoacetyl-CoA + NADH + H+ (R01975, EC 1.1.1.35). Catalysed by 3-hydroxyacyl-CoA dehydrogenase / enoyl-CoA hydratase / 3-hydroxybutyryl-CoA epimerase: B224_2161; 3-hydroxyacyl-CoA dehydrogenase / enoyl-CoA hydratase / 3-hydroxybutyryl-CoA epimerase / enoyl-CoA isomerase: B224_5673.
(28) Acetoacetyl-CoA <=> Acetyl-CoA. 2 Acetyl-CoA <=> CoA + Acetoacetyl-CoA (R00238, EC 2.3.1.9). Catalysed by acetyl-CoA C-acetyltransferase: B224_2141.

## Further reactions
- Hexadecanoic acid <=> Palmitoyl-CoA. ATP + Hexadecanoic acid + CoA <=> AMP + Palmitoyl-CoA + Diphosphate (R01280, EC 6.2.1.3). Catalysed by long-chain-fatty-acid---CoA ligase: B224_1686.
- (S)-3-Hydroxybutanoyl-CoA <=> (R)-3-Hydroxybutanoyl-CoA (R03276, EC 5.1.2.3). Catalysed by 3-hydroxyacyl-CoA dehydrogenase / enoyl-CoA hydratase / 3-hydroxybutyryl-CoA epimerase: B224_2161; 3-hydroxyacyl-CoA dehydrogenase / enoyl-CoA hydratase / 3-hydroxybutyryl-CoA epimerase / enoyl-CoA isomerase: B224_5673.
- cis,cis-3,6-Dodecadienoyl-CoA <=> trans,cis-Lauro-2,6-dienoyl-CoA (R04756, EC 5.3.3.8). Catalysed by 3-hydroxyacyl-CoA dehydrogenase / enoyl-CoA hydratase / 3-hydroxybutyryl-CoA epimerase / enoyl-CoA isomerase: B224_5673.
- Primary alcohol <=> Aldehyde. Primary alcohol + NAD+ <=> Aldehyde + NADH + H+ (R00623, EC 1.1.1.1). Catalysed by S-(hydroxymethyl)glutathione dehydrogenase / alcohol dehydrogenase: B224_5428; acetaldehyde dehydrogenase / alcohol dehydrogenase: B224_1485.

## Modules complete in this genome
- beta-Oxidation, acyl-CoA synthesis (M00086)
- beta-Oxidation (M00087)
